Organism: Tripterygium wilfordii
Source: MapMan bin assignment (PLAZA 5.0)

Genes assigned to this bin (4):
TWI15G0329, TWI60G0785, TWI74G0632, TWI81G0860

MapMan bin: Protein biosynthesis > translation initiation > Pre-Initiation Complex (PIC) module > eIF3 mRNA-to-PIC binding complex > component eIF3j
Identifier: 17.4.1.3.10
Parent bin: Protein biosynthesis > translation initiation > Pre-Initiation Complex (PIC) module > eIF3 mRNA-to-PIC binding complex
